One subsystem of Lelliottia_amnigena_S16_bc16_testmultiplegenomes (TheMEMOLab/SalmonMicrobialGenomeAtlas_SMGA), a genome-scale metabolic model of Lelliottia amnigena: 7 reactions and 5 genes.
The model file names no subsystems; reactions are grouped by the subsystem or pathway that their identifiers have in BiGG, VMH, KEGG or MetaCyc, so a group may be only a fragment of its pathway.

1. UDP N acetylmuramoyl L alanyl D glutamyl L lysine alanyl D alanine, EC 6.3.2.10
   ATP + D-Alanyl-D-alanine + UDP-N-acetylmuramoyl-L-alanyl-gamma-D-glutamyl-L-lysine -> H+ + ADP + Phosphate + UDP-N-acetylmuramoyl-L-alanyl-gamma-D-glutamyl-L-lysyl-D-alanyl-D-alanine  (cytosol)
   Genes: Lelliottia_amnigena_S16_bc16__testmultiplegenomes.RAST.CDS.1683

2. UDPMurAcoyl L Ala D gamma Glu L Lys D Ala D Ala undecaprenyl phosphate phospho N acetylmuramoyl pentapeptide transferase, EC 2.7.8.13
   UDP-N-acetylmuramoyl-L-alanyl-gamma-D-glutamyl-L-lysyl-D-alanyl-D-alanine + Undecaprenyl phosphate <-> UMP + Undecaprenyl-diphospho-N-acetylmuramoyl-L-alanyl-gamma-D-glutamyl-L-lysyl-D-alanyl-D-alanine  (cytosol)
   Genes: Lelliottia_amnigena_S16_bc16__testmultiplegenomes.RAST.CDS.1682

3. UDP N acetyl D glucosamine N acetyl alpha D muramyloyl L Ala gamma D Glu L Lys D Ala D Ala diphosphoundecaprenol 4 beta N acetylglucosaminlytransferase, EC 2.4.1.227
   UDP-N-acetyl-D-glucosamine + Undecaprenyl-diphospho-N-acetylmuramoyl-L-alanyl-gamma-D-glutamyl-L-lysyl-D-alanyl-D-alanine <-> UDP + Undecaprenyl-diphospho-N-acetylmuramoyl-(N-acetylglucosamine)-L-alanyl-gamma-D-glutamyl-L-lysyl-D-alanyl-D-alanine  (cytosol)
   Genes: Lelliottia_amnigena_S16_bc16__testmultiplegenomes.RAST.CDS.1679

4. Undecaprenyl diphospho N acetylmuramoyl N acetylglucosamine L alanyl gamma D glutamyl L lysyl D alanyl D alanine ammonia ligase ADP forming, EC 6.3.5.-
   ATP + Ammonium + Undecaprenyl-diphospho-N-acetylmuramoyl-(N-acetylglucosamine)-L-alanyl-gamma-D-glutamyl-L-lysyl-D-alanyl-D-alanine -> H+ + ADP + Phosphate + Undecaprenyl-diphospho-N-acetylmuramoyl-(N-acetylglucosamine)-L-alanyl-D-isoglutaminyl-L-lysyl-D-alanyl-D-alanine  (cytosol)
   Genes: Lelliottia_amnigena_S16_bc16__testmultiplegenomes.RAST.CDS.2453

5. UDP N acetylmuramoyl L alanyl gamma D glutamyl meso 2 6 diaminopimeloyl D alanyl D alanine undecaprenyl phosphate phospho N acetylmuramoyl pentapeptide transferase, EC 2.7.8.13
   UDP-N-acetylmuramoyl-L-alanyl-D-glutamyl-meso-2,6-diaminopimeloyl-D-alanyl-D-alanine + Undecaprenyl phosphate <-> UMP + Undecaprenyl-diphospho-N-acetylmuramoyl-L-alanyl-D-glutamyl-meso-2,6-diaminopimeloyl-D-alanyl-D-alanine  (cytosol)
   Genes: Lelliottia_amnigena_S16_bc16__testmultiplegenomes.RAST.CDS.1682

6. UDP N acetyl D glucosamine undecaprenyl diphospho N acetylmuramoyl L alanyl gamma D glutamyl meso 2 6 diaminopimeloyl D alanyl D alanine 4 beta N acetylglucosaminlytransferase, EC 2.4.1.227
   UDP-N-acetyl-D-glucosamine + Undecaprenyl-diphospho-N-acetylmuramoyl-L-alanyl-D-glutamyl-meso-2,6-diaminopimeloyl-D-alanyl-D-alanine <-> UDP + Undecaprenyl-diphospho-N-acetylmuramoyl-(N-acetylglucosamine)-L-ala-D-glu-meso-2,6-diaminopimeloyl-D-ala-D-ala  (cytosol)
   Genes: Lelliottia_amnigena_S16_bc16__testmultiplegenomes.RAST.CDS.1679

7. undecaprenyl diphosphate phosphohydrolase, EC 3.6.1.27
   H2O + Undecaprenyl diphosphate -> 2 H+ + Phosphate + Undecaprenyl phosphate  (cytosol)
   Genes: Lelliottia_amnigena_S16_bc16__testmultiplegenomes.RAST.CDS.3140

Genes: Lelliottia_amnigena_S16_bc16__testmultiplegenomes.RAST.CDS.1683, Lelliottia_amnigena_S16_bc16__testmultiplegenomes.RAST.CDS.2453, Lelliottia_amnigena_S16_bc16__testmultiplegenomes.RAST.CDS.1679, Lelliottia_amnigena_S16_bc16__testmultiplegenomes.RAST.CDS.3140, Lelliottia_amnigena_S16_bc16__testmultiplegenomes.RAST.CDS.1682

Subsystem: Peptidoglycan biosynthesis